proanthocyanidins biosynthesis from flavanols

Organism: Nelumbo nucifera
Source: SacredlotusCyc enzyme list, placed on PMN pathways by enzyme name (computationally predicted pathway/genome database)

Identifier: PWY-641
Pathway class: Proanthocyanidin Biosynthesis
Linked pathways: an anthocyanidin -> anthocyanin biosynthesis; (2R,3S,4S)-leucocyanidin -> leucopelargonidin and leucocyanidin biosynthesis; (2R,3S,4S)-leucopelargonidin -> leucopelargonidin and leucocyanidin biosynthesis
Evidence in the reference record: experimental
References: PMID 12376625, 12368498, 11549766, 11283341

Summary (from the reference record of this pathway):
Proanthocyanin biosynthesis occurs in Arabidopsis mainly in the seed coat. Proanthocyanidin is a condensed tannin, or polymeric flavonol.

Reactions in order:
1. a (2R,3S,4S)-leucoanthocyanidin + 2-oxoglutarate + dioxygen => a (4S)- 2,3-dehydroflavan-3,4-diol + succinate + CO2 + H2O (EC 1.14.20.4; RXN-18348)
   enzyme: anthocyanidin synthase, encoded by LOC104599816, LOC104612632, LOC104594902, LOC104596228, LOC104596229, LOC104597495
2. a (4S)- 2,3-dehydroflavan-3,4-diol + H+ => an anthocyanidin with a 3-hydroxy group + H2O (RXN-18349; spontaneous)
3. an anthocyanidin with a 3-hydroxy group + 2 NAD(P)H + H+ => a (2R,3R)-flavan-3-ol + 2 NAD(P)+ (EC 1.3.1.77; RXN-10693)
   enzyme: anthocyanidin reductase, encoded by LOC104593362, LOC109113882, LOC104585744
4. a (2R,3R)-flavan-3-ol + UDP-α-D-glucose => a (2R,3R)-flavan-3-ol-3'-O-glucoside + UDP + H+ (EC 2.4.1; RXN-17698)
   no enzyme is linked to this step in the database
5. a (2R,3S,4S)-leucoanthocyanidin + NADPH + H+ => a (2R,3S)-flavan-3-ol + NADP+ + H2O (EC 1.17.1.3; RXN-10692)
   enzyme: leucoanthocyanidin reductase, encoded by LOC104601230, LOC104603047
6. a (2R,3S)-flavan-3-ol + UDP-α-D-glucose => a (2R,3S)-flavan-3-ol-3'-O-glucoside + UDP + H+ (EC 2.4.1; RXN-17699)
   no enzyme is linked to this step in the database
7. a (2R,3R)-flavan-3-ol-3'-O-glucoside + a (2R,3S)-flavan-3-ol-3'-O-glucoside + dioxygen => a proanthocyanidin + 2 H2O + 2 β-D-glucopyranose (RXN-10691)
   no enzyme is linked to this step in the database
   follows step 4

Genes (11): LOC104599816, LOC104612632, LOC104594902, LOC104596228, LOC104596229, LOC104597495, LOC104593362, LOC109113882, LOC104585744, LOC104601230, LOC104603047
